Gluconeogenesis in Neolewinella litorea

Class: Carbohydrate biosynthesis. Proteins placed by automatic annotation (unreviewed entries).

Member: glucose-6-phosphate isomerase (EC 5.3.1.9). Genes: pgi (E4021_03640, A0A4S4NT92)
  alpha-D-glucose 6-phosphate = beta-D-fructose 6-phosphate [RHEA:11816]
Member: triose-phosphate isomerase (EC 5.3.1.1). Genes: tpiA (E4021_01555, A0A4S4NPV3)
  D-glyceraldehyde 3-phosphate = dihydroxyacetone phosphate [RHEA:18585]
Member: phosphoenolpyruvate carboxykinase (ATP) (EC 4.1.1.49). Genes: pckA (E4021_05435, A0A4V3XLS3)
  oxaloacetate + ATP = phosphoenolpyruvate + ADP + CO2 [RHEA:18617]
Member: pyruvate carboxylase (EC 6.4.1.1). Genes: E4021_04545 (A0A4S4NPL2)
  hydrogencarbonate + pyruvate + ATP = oxaloacetate + ADP + phosphate + H(+) [RHEA:20844]
